Carbohydrate-active enzymes of one genome, by CAZy family (locus or protein name [GenBank protein]).
Glycoside Hydrolases (GH) in 2 proteins; GlycosylTransferases (GT) in 1 proteins

GH24 (2): ORF [AFU64090.1]; ORF [AFU64068.1]
GT63 (1): ORF [AFU63986.1]

The entry described above is Salmonella phage STML-198.